Organism: Rattus norvegicus (translated from human by orthology)
Evidence: text mining, prediction, high-throughput screens or automatic expansion of pathway diagrams; not curated as such by hand

Text-mined or predicted regulation:
Transcription factors without a cited paper, each regulates transcription of [this gene product]: A0A8I5ZMQ8, E2f4, Ets1, Hnf4a, Mitf [PAZAR, DoRothEA confidence D]; A0A8I5ZPH2 [ReMap, DoRothEA confidence D]; Yy1 [ENCODE-proximal]

Target: A6HI41
Identifier: A6HI41